Bacillus anthracis Ohio ACB

Carbohydrate-active enzymes of this genome, by CAZy family (locus or protein name [GenBank protein]).
Taxonomy ID: 1392
Lineage: cellular organisms; Bacteria; Bacillati; Bacillota; Bacilli; Caryophanales; Bacillaceae; Bacillus; Bacillus cereus group
Glycoside Hydrolases (GH) in 30 proteins; GlycosylTransferases (GT) in 48 proteins; Carbohydrate Esterases (CE) in 12 proteins; Auxiliary Activitys (AA) in 2 proteins; Carbohydrate-Binding Modules (CBM) in 15 proteins

GH4 (1): BG02_2405 [AJG89439.1]
GH8 (1): BG02_5359 (Csn45) [AJG89564.1]
GH13 (5): BG02_1232 (MalL) [AJG90784.1]; BG02_3112 (GsJ) [AJG87806.1]; BG02_3392 (TreC) [AJG87072.1]; BG02_583 (AmyS) [AJG86827.1]; BG02_3908 [AJG87094.1]
GH18 (2): BG02_521 (fragment) [AJG87980.1]; BG02_868 [AJG90557.1]
GH18+CBM2 (1): BG02_3126 (Chia1) [AJG89506.1]
GH18+GT2+CE4 (1): BG02_520 [AJG85711.1]
GH23 (3): BG02_5819 [AJG85443.1]; BG02_5773 [AJG85667.1]; BG02_4428 [AJG90310.1]
GH25 (3): BG02_539 [AJG89667.1]; BG02_3227 [AJG87496.1]; BG02_5487 [AJG88748.1]
GH32 (1): BG02_3535 [AJG87092.1]
GH73 (1): BG02_4534 [AJG89597.1]
GH113 (1): BG02_371 [AJG86196.1]
GH126 (1): BG02_2419 [AJG90073.1]
GH170 (3): BG02_3604 [AJG88959.1]; BG02_3569 [AJG90145.1]; BG02_3575 [AJG90238.1]
GHnc (1): BG02_4683 [AJG86569.1]
GT1 (2): BG02_5326 [AJG88662.1]; BG02_4791 [AJG89233.1]
GT2 (11): BG02_4416 (fragment) [AJG87396.1]; BG02_4977 [AJG89905.1]; BG02_4422 (fragment) [AJG87510.1]; BG02_4338 [AJG90850.1]; BG02_5757 [AJG85610.1]; BG02_524 (fragment) [AJG89528.1]; BG02_3958 [AJG88059.1]; BG02_2634 [AJG90232.1]; BG02_3962 [AJG89121.1]; BG02_3010 (fragment) [AJG89763.1]; BG02_2628 [AJG89536.1]
GT2+GT2 (6): BG02_3244 [AJG86286.1]; BG02_612 [AJG86954.1]; BG02_97 [AJG88774.1]; BG02_94 [AJG87236.1]; BG02_99 [AJG86038.1]; BG02_3248 [AJG88613.1]
GT4 (8): BG02_1978 [AJG86380.1]; BG02_2475 [AJG85972.1]; BG02_4282 (BshA) [AJG87275.1]; BG02_2473 (fragment) [AJG89130.1]; BG02_2476 [AJG89265.1]; BG02_3011 [AJG86445.1]; BG02_4339 [AJG90522.1]; BG02_2621 [AJG89221.1]
GT4+GT4 (1): BG02_2472 (fragment) [AJG89223.1]
GT5 (1): BG02_2083 (GlgA) [AJG85812.1]
GT26 (2): BG02_2620 [AJG87476.1]; BG02_5546 [AJG89688.1]
GT28 (3): BG02_1057 (MurG) [AJG90476.1]; BG02_3251 (UgtP) [AJG87253.1]; BG02_1466 (MurG) [AJG87533.1]
GT35 (1): BG02_2082 (GlgP) [AJG89678.1]
GT51 (6): BG02_5041 [AJG85996.1]; BG02_2573 [AJG85722.1]; BG02_4201 [AJG90124.1]; BG02_4296 [AJG86179.1]; BG02_3826 [AJG90271.1]; BG02_3301 [AJG87686.1]
GT119 (4): BG02_1058 (FtsW) [AJG87807.1]; BG02_1164 [AJG90513.1]; BG02_1374 [AJG86436.1]; BG02_3957 [AJG90642.1]
GTnc (2): BG02_4420 [AJG89173.1]; BG02_608 (fragment) [AJG90433.1]
CE4 (9): BG02_953 [AJG86842.1]; BG02_3166 (PdaA) [AJG90487.1]; BG02_4553 [AJG87560.1]; BG02_4688 [AJG89962.1]; BG02_4675 [AJG85719.1]; BG02_701 (PdaB) [AJG89628.1]; BG02_2400 [AJG87091.1]; BG02_2854 (PdaB) [AJG85967.1]; BG02_19 [AJG90305.1]
CE9 (1): BG02_1274 (NagA) [AJG86189.1]
CE14 (1): BG02_4281 (Bshb1) [AJG86541.1]
AA10 (1): BG02_5508 (CbP) [AJG86949.1]
AA10+CBM5 (1): BG02_5475 [AJG86757.1]
CBM34+GH13 (1): BG02_1231 (NplT) [AJG86862.1]
CBM41+CBM48+GH13 (1): BG02_5412 (PulA) [AJG87226.1]
CBM48+GH13 (1): BG02_2086 (GlgB) [AJG90041.1]
CBM50 (4): BG02_1671 (SpoviD) [AJG89801.1]; BG02_4226 [AJG87245.1]; BG02_4233 [AJG87625.1]; BG02_1638 (SafA) [AJG91045.1]
CBM50+CBM50 (1): BG02_904 [AJG88859.1]
CBM50+CBM50+GH18 (1): BG02_691 [AJG88058.1]
CBM68+CBM48+GH13 (1): BG02_1920 (PulA) [AJG89290.1]
CBM92 (1): BG02_337 [AJG90449.1]